A KEGG organism pathway
Organism: Meiothermus ruber DSM 1279 (Prokaryotes > Bacteria > Deinococcota > Meiothermus)
Projected from a reference pathway through KEGG orthologs, so not all of it need apply to this organism.

[Reactions]
L-Alanine <=> D-Alanine (R00401, EC 5.1.1.1). Catalysed by alanine racemase: K649_00625.
D-Alanine => D-Alanyl-D-alanine. ATP + 2 D-Alanine <=> ADP + Orthophosphate + D-Alanyl-D-alanine (R01150, EC 6.3.2.4). Catalysed by D-alanine-D-alanine ligase: ddl (K649_01305).
D-Glutamine => D-Glutamate. D-Glutamine + H2O <=> D-Glutamate + Ammonia (R01579, EC 3.5.1.2). Catalysed by phosphoribosylformylglycinamidine synthase subunit PurQ / glutaminase: K649_11050.
D-Glutamate => UDP-N-acetylmuramoyl-L-alanyl-D-glutamate. ATP + UDP-N-acetylmuramoyl-L-alanine + D-Glutamate <=> ADP + Orthophosphate + UDP-N-acetylmuramoyl-L-alanyl-D-glutamate (R02783, EC 6.3.2.9). Catalysed by UDP-N-acetylmuramoylalanine--D-glutamate ligase: K649_12535.
N-Acetyl-D-glutamate <=> N-Acetyl-L-glutamate (R13097, EC 5.1.1.25). Catalysed by L-Ala-D/L-Glu epimerase / N-acetyl-D-glutamate racemase: K649_09690.
meso-2,6-Diaminoheptanedioate => L-Lysine. meso-2,6-Diaminoheptanedioate <=> L-Lysine + CO2 (R00451, EC 4.1.1.20). Catalysed by diaminopimelate decarboxylase: K649_03630.

This pathway is D-Amino acid metabolism - Meiothermus ruber DSM 1279.
KEGG pathway mre00470
Class: Metabolism > Metabolism of other amino acids
